UDP-alpha-D-glucuronate biosynthesis in Klebsiella aerogenes KCTC 2190

Class: Nucleotide-sugar biosynthesis. Proteins placed by automatic annotation (unreviewed entries).

Sub-pathway: UDP-alpha-D-glucuronate from UDP-alpha-D-glucose
Step 1 of 1: UDP-glucose 6-dehydrogenase (EC 1.1.1.22). Genes: EAE_23440 (A0A0H3FYU2)
  UDP-alpha-D-glucose + 2 NAD(+) + H2O = UDP-alpha-D-glucuronate + 2 NADH + 3 H(+) [RHEA:23596]
